One subsystem of EMBL GEMs Nocardiopsis ganjiahuensis DSM 45031, a genome-scale metabolic model of Nocardiopsis ganjiahuensis DSM 45031: 7 reactions and 1 gene.
The model file names no subsystems; reactions are grouped by the subsystem or pathway that their identifiers have in BiGG, VMH, KEGG or MetaCyc, so a group may be only a fragment of its pathway.

1. FMN dependent monooxygenase  ethanesulfonate
   O2 + Ethanesulfonate + Flavin mononucleotide reduced → Acetaldehyde + FMN + H+ + H2O + Sulfite  (cytosol)
   Genes: WP_017588578.1

2. FmnRD dependent monooxygenase  methanesulfonate
   Methanesulfonate + O2 + Flavin mononucleotide reduced → Formaldehyde + FMN + H+ + H2O + Sulfite  (cytosol)
   Genes: WP_017588578.1

3. FMN dependent monooxygenase  butanesulfonate
   O2 + Butanesulfonate + Flavin mononucleotide reduced → Butanal + FMN + H+ + H2O + Sulfite  (cytosol)
   Genes: WP_017588578.1

4. FMN dependent monooxygenase  hexanesulfonate
   O2 + Flavin mononucleotide reduced + Hexanesulfonate → FMN + H+ + H2O + Sulfite + Hexanal  (cytosol)
   Genes: WP_017588578.1

5. FMN dependent monooxygenase  taurine
   O2 + Taurine + Flavin mononucleotide reduced → FMN + H+ + H2O + Sulfite + Aminoacetaldehyde  (cytosol)
   Genes: WP_017588578.1

6. FMN dependent monooxygenase  sulfoacetate
   O2 + Flavin mononucleotide reduced + Sulfoacetate → FMN + Glyoxylate + H+ + H2O + Sulfite  (cytosol)
   Genes: WP_017588578.1

7. FMN dependent monooxygenase  isethionate
   O2 + Flavin mononucleotide reduced + Isethionate → FMN + Glycolaldehyde + H+ + H2O + Sulfite  (cytosol)
   Genes: WP_017588578.1

Subsystem: Phosphate and sulfur